Trehalose biosynthesis in Sphingobacterium alkalisoli

Class: Glycan biosynthesis. Proteins placed by automatic annotation (unreviewed entries).

Other members. Genes: treZ (FAZ19_17925, A0A4V6WF34)
